Organism: Solanum lycopersicum
Source: MapMan bin assignment (MapMan store resource 539)

Genes assigned to this bin (1):
- LOC101261407 (maltose excess protein 1-like, chloroplastic)

MapMan bin: Carbohydrate metabolism > starch metabolism > degradation > sugar translocation > maltose transporter (MEX)
Identifier: 3.2.3.4.1
Parent bin: Carbohydrate metabolism > starch metabolism > degradation > sugar translocation
